Organism: Lotus japonicus
Source: MapMan bin assignment (MapMan store resource 543)

Genes assigned to this bin (1):
- lotjagi3g1v0500300

MapMan bin: Photosynthesis > photophosphorylation > cytochrome b6/f complex > assembly > assembly factor (HCF153)
Identifier: 1.1.2.9.3
Parent bin: Photosynthesis > photophosphorylation > cytochrome b6/f complex > assembly
